Riboflavin biosynthesis in Aeropyrum camini SY1 = JCM 12091

Class: Cofactor biosynthesis. Proteins placed by automatic annotation (unreviewed entries).

Sub-pathway: riboflavin from 2-hydroxy-3-oxobutyl phosphate and 5-amino-6-(D-ribitylamino)uracil
Step 1 of 2: 6,7-dimethyl-8-ribityllumazine synthase (EC 2.5.1.78). Genes: ribH (ACAM_0864, U3TEE4)
  (2S)-2-hydroxy-3-oxobutyl phosphate + 5-amino-6-(D-ribitylamino)uracil = 6,7-dimethyl-8-(1-D-ribityl)lumazine + phosphate + 2 H2O + H(+) [RHEA:26152]
Step 2 of 2: riboflavin synthase (EC 2.5.1.9). Genes: ribC (ACAM_0652, U3TCI6)
  2 6,7-dimethyl-8-(1-D-ribityl)lumazine + H(+) = 5-amino-6-(D-ribitylamino)uracil + riboflavin [RHEA:20772]

Not placed at a step:
Other members. Genes: ribB (ACAM_0651, U3TDP0)
